A KEGG organism pathway
Organism: Anas acuta (northern pintail) (Eukaryotes > Animals > Birds > Anseriformes)
Projected from a reference pathway through KEGG orthologs, so not all of it need apply to this organism.
Only part of this genome's gene assignments is listed here.

## Reaction sequence 1
1) Oxaloacetate + Acetyl-CoA <=> Citrate. Citrate + CoA <=> Acetyl-CoA + H2O + Oxaloacetate (R00351, EC 2.3.3.1). Catalysed by citrate synthase: CS (137845969).
2) Citrate <=> Isocitrate. Citrate <=> cis-Aconitate + H2O (R01325, EC 4.2.1.3). Catalysed by aconitate hydratase: ACO1 (137847644), ACO2 (137849452). Then: Isocitrate <=> cis-Aconitate + H2O (R01900, EC 4.2.1.3). Catalysed by aconitate hydratase: ACO1, ACO2. Alternatively: Citrate <=> Isocitrate (R01324, EC 4.2.1.3). Catalysed by aconitate hydratase: ACO1, ACO2.
3) Isocitrate => 2-Oxoglutarate. Isocitrate + NADP+ <=> Oxalosuccinate + NADPH + H+ (R01899, EC 1.1.1.42). Catalysed by isocitrate dehydrogenase: IDH1 (137858343), IDH2 (137863168). Then: Oxalosuccinate <=> 2-Oxoglutarate + CO2 (R00268, EC 1.1.1.42). Catalysed by isocitrate dehydrogenase: IDH1, IDH2. Alternatively: Isocitrate + NADP+ <=> 2-Oxoglutarate + CO2 + NADPH + H+ (R00267, EC 1.1.1.42). Catalysed by isocitrate dehydrogenase: IDH1, IDH2. Alternatively: Isocitrate + NAD+ <=> 2-Oxoglutarate + CO2 + NADH + H+ (R00709, EC 1.1.1.41). Catalysed by isocitrate dehydrogenase (NAD+): IDH3B (137855355), IDH3A (137862937).

## Reaction sequence 2
1) Pyruvate + Thiamin diphosphate => 2-(alpha-Hydroxyethyl)thiamine diphosphate. Pyruvate + Thiamin diphosphate <=> 2-(alpha-Hydroxyethyl)thiamine diphosphate + CO2 (R00014, EC 1.2.4.1). Catalysed by pyruvate dehydrogenase E1 component subunit alpha: PDHA1 (137857552); pyruvate dehydrogenase E1 component subunit beta: PDHB (137862477).
2) 2-(alpha-Hydroxyethyl)thiamine diphosphate + Enzyme N6-(lipoyl)lysine <=> [Dihydrolipoyllysine-residue acetyltransferase] S-acetyldihydrolipoyllysine + Thiamin diphosphate (R03270, EC 1.2.4.1). Catalysed by pyruvate dehydrogenase E1 component subunit alpha: PDHA1; pyruvate dehydrogenase E1 component subunit beta: PDHB.
3) [Dihydrolipoyllysine-residue acetyltransferase] S-acetyldihydrolipoyllysine <=> Acetyl-CoA + Enzyme N6-(dihydrolipoyl)lysine. Acetyl-CoA + Enzyme N6-(dihydrolipoyl)lysine <=> CoA + [Dihydrolipoyllysine-residue acetyltransferase] S-acetyldihydrolipoyllysine (R02569, EC 2.3.1.12). Catalysed by pyruvate dehydrogenase E2 component (dihydrolipoyllysine-residue acetyltransferase): DLAT (137843745).
- Alternative to steps 1-3: Pyruvate => Acetyl-CoA. Pyruvate + CoA + NAD+ <=> Acetyl-CoA + CO2 + NADH + H+ (R00209, EC 1.2.1.104). Catalysed by pyruvate dehydrogenase E1 component subunit alpha: PDHA1; pyruvate dehydrogenase E1 component subunit beta: PDHB; dihydrolipoyl dehydrogenase: DLD (137849785); pyruvate dehydrogenase E2 component (dihydrolipoyllysine-residue acetyltransferase): DLAT.
4) Enzyme N6-(dihydrolipoyl)lysine <=> Enzyme N6-(lipoyl)lysine. Enzyme N6-(dihydrolipoyl)lysine + NAD+ <=> Enzyme N6-(lipoyl)lysine + NADH + H+ (R07618, EC 1.8.1.4). Catalysed by dihydrolipoyl dehydrogenase: DLD.

## Reaction sequence 3
1) Acetyl-CoA + Oxaloacetate <=> Citrate. Reaction R00351 (CS), as in step 1 of reaction sequence 1.
2) Citrate <=> Isocitrate. Reaction R01325 (ACO1, ACO2), as in step 2 of reaction sequence 1. Then: Reaction R01900 (ACO1, ACO2), as in step 2 of reaction sequence 1. Alternatively: Reaction R01324 (ACO1, ACO2), as in step 2 of reaction sequence 1.
3) Isocitrate => 2-Oxoglutarate. Reaction R01899 (IDH1, IDH2), as in step 3 of reaction sequence 1. Then: Reaction R00268 (IDH1, IDH2), as in step 3 of reaction sequence 1. Alternatively: Reaction R00267 (IDH1, IDH2), as in step 3 of reaction sequence 1. Alternatively: Reaction R00709 (IDH3B, IDH3A), as in step 3 of reaction sequence 1.
4) 2-Oxoglutarate + Enzyme N6-(lipoyl)lysine => [Dihydrolipoyllysine-residue succinyltransferase] S-succinyldihydrolipoyllysine. 2-Oxoglutarate + Thiamin diphosphate <=> 3-Carboxy-1-hydroxypropyl-ThPP + CO2 (R00621, EC 1.2.4.2). Catalysed by 2-oxoglutarate dehydrogenase E1 component: OGDH (137845381), OGDHL (137859196). Then: 3-Carboxy-1-hydroxypropyl-ThPP + Enzyme N6-(lipoyl)lysine <=> [Dihydrolipoyllysine-residue succinyltransferase] S-succinyldihydrolipoyllysine + Thiamin diphosphate (R03316, EC 1.2.4.2). Catalysed by 2-oxoglutarate dehydrogenase E1 component: OGDH, OGDHL. Alternatively: 2-Oxoglutarate + Enzyme N6-(lipoyl)lysine <=> [Dihydrolipoyllysine-residue succinyltransferase] S-succinyldihydrolipoyllysine + CO2 (R01700, EC 1.2.4.2). Catalysed by 2-oxoglutarate dehydrogenase E1 component: OGDH, OGDHL.
5) [Dihydrolipoyllysine-residue succinyltransferase] S-succinyldihydrolipoyllysine <=> Succinyl-CoA + Enzyme N6-(dihydrolipoyl)lysine. Succinyl-CoA + Enzyme N6-(dihydrolipoyl)lysine <=> CoA + [Dihydrolipoyllysine-residue succinyltransferase] S-succinyldihydrolipoyllysine (R02570, EC 2.3.1.61). Catalysed by 2-oxoglutarate dehydrogenase E2 component (dihydrolipoamide succinyltransferase): DLST (137857104).
6) Enzyme N6-(dihydrolipoyl)lysine <=> Enzyme N6-(lipoyl)lysine. Reaction R07618 (DLD), as in step 4 of reaction sequence 2.
7) Succinyl-CoA <=> Succinate. GTP + Succinate + CoA <=> GDP + Orthophosphate + Succinyl-CoA (R00432, EC 6.2.1.4). Catalysed by succinyl-CoA synthetase alpha subunit: SUCLG1 (137855446); succinyl-CoA synthetase beta subunit: SUCLA2 (137852741), SUCLG2 (137862311). Alternatively: ITP + Succinate + CoA <=> IDP + Orthophosphate + Succinyl-CoA (R00727, EC 6.2.1.4). Catalysed by succinyl-CoA synthetase alpha subunit: SUCLG1; succinyl-CoA synthetase beta subunit: SUCLA2, SUCLG2.
8) Succinate <=> Fumarate. Quinone + Succinate <=> Hydroquinone + Fumarate (R02164, EC 1.3.5.1). Catalysed by succinate dehydrogenase (ubiquinone) flavoprotein subunit: SDHA (137850791); succinate dehydrogenase (ubiquinone) iron-sulfur subunit: SDHB (137843370); succinate dehydrogenase (ubiquinone) cytochrome b560 subunit: SDHC (137845783).
9) Fumarate <=> (S)-Malate. (S)-Malate <=> Fumarate + H2O (R01082, EC 4.2.1.2). Catalysed by fumarate hydratase, class II: FH (137850789).
10) (S)-Malate <=> Oxaloacetate. (S)-Malate + NAD+ <=> Oxaloacetate + NADH + H+ (R00342, EC 1.1.1.37). Catalysed by malate dehydrogenase: MDH1 (137853330); malate dehydrogenase: MDH2 (137842003).

## Further reactions
- Acetyl-CoA + Oxaloacetate <=> Citrate. ATP + Citrate + CoA <=> ADP + Orthophosphate + Acetyl-CoA + Oxaloacetate (R00352, EC 2.3.3.8). Catalysed by ATP citrate (pro-S)-lyase: ACLY (137844268).
- Oxaloacetate => Phosphoenolpyruvate. GTP + Oxaloacetate <=> GDP + Phosphoenolpyruvate + CO2 (R00431, EC 4.1.1.32). Catalysed by phosphoenolpyruvate carboxykinase (GTP): 137855247, PCK1 (137865200).
- Oxaloacetate => Phosphoenolpyruvate. ITP + Oxaloacetate <=> IDP + Phosphoenolpyruvate + CO2 (R00726, EC 4.1.1.32). Catalysed by phosphoenolpyruvate carboxykinase (GTP): 137855247, PCK1.

Name of this pathway: Citrate cycle (TCA cycle) - Anas acuta (northern pintail)
KEGG pathway aacu00020
Class: Metabolism > Carbohydrate metabolism

The citrate cycle (TCA cycle, Krebs cycle) is an important aerobic pathway for the final steps of the oxidation of carbohydrates and fatty acids. The cycle starts with acetyl-CoA, the activated form of acetate, derived from glycolysis and pyruvate oxidation for carbohydrates and from beta oxidation of fatty acids. The two-carbon acetyl group in acetyl-CoA is transferred to the four-carbon compound of oxaloacetate to form the six-carbon compound of citrate. In a series of reactions two carbons in citrate are oxidized to CO2 and the reaction pathway supplies NADH for use in the oxidative phosphorylation and other metabolic processes. The pathway also supplies important precursor metabolites including 2-oxoglutarate. At the end of the cycle the remaining four-carbon part is transformed back to oxaloacetate. According to the genome sequence data, many organisms seem to lack genes for the full cycle, but contain genes for specific segments.

## Modules complete in this genome
- Citrate cycle, first carbon oxidation, oxaloacetate => 2-oxoglutarate (M00010)
- Gluconeogenesis, oxaloacetate => fructose-6P (M00003)
- Pyruvate oxidation, pyruvate => acetyl-CoA (M00307)
